# Phytohormone action > signalling peptides > NCRP (non-cysteine-rich-peptide) category

Organism: Beta vulgaris
Source: MapMan bin assignment (PLAZA 5.0)

Phytohormone action > signalling peptides > NCRP (non-cysteine-rich-peptide) category > PIP/PIPL-peptide activity (7):
EL10Ac8g20558, EL10Ac3g06036, EL10Ac1g02304, EL10As7g23798, EL10As7g23799, EL10Ac4g08366, EL10Ac4g07753

Phytohormone action > signalling peptides > NCRP (non-cysteine-rich-peptide) category > CLE-peptide activity (2):
EL10Ac3g07259, EL10Ac6g13083

Phytohormone action > signalling peptides > NCRP (non-cysteine-rich-peptide) category > PNP-peptide activity (6):
EL10Ac2g02575, EL10Ac6g14735, EL10Ac6g15595, EL10Ac8g18528, EL10Ac8g18582, EL10Ac8g18864

Phytohormone action > signalling peptides > NCRP (non-cysteine-rich-peptide) category > phytosulfokine activity (5):
EL10Ac4g08213, EL10Ac6g14622, EL10Ac6g15597, EL10Ac7g16989, EL10Ac9g21084

Phytohormone action > signalling peptides > NCRP (non-cysteine-rich-peptide) category > CEP-peptide activity (4):
EL10Ac1g00147, EL10Ac1g02307, EL10Ac1g02308, EL10Ac6g15153

Phytohormone action > signalling peptides > NCRP (non-cysteine-rich-peptide) category > CIF-peptide activity (3):
EL10Ac5g10716, EL10Ac9g22976, EL10As7g23804

Phytohormone action > signalling peptides > NCRP (non-cysteine-rich-peptide) category > IDL-peptide activity (1):
EL10Ac8g20441

Phytohormone action > signalling peptides > NCRP (non-cysteine-rich-peptide) category > TDL-peptide activity (4):
EL10Ac3g07393 EL10Ac5g11357 EL10Ac3g06598 EL10Ac8g20244

Phytohormone action > signalling peptides > NCRP (non-cysteine-rich-peptide) category > GLV/RGF/CLEL-peptide activity (6):
EL10Ac1g01618, EL10Ac3g06784, EL10Ac3g06785, EL10Ac4g07519, EL10Ac5g10693, EL10Ac8g18805

Phytohormone action > signalling peptides > NCRP (non-cysteine-rich-peptide) category > CLE-TDIF-peptide activity (2):
EL10Ac3g05857, EL10Ac7g17780

Identifier: 11.10.1
Parent bin: Phytohormone action > signalling peptides
Child terms with annotated genes: Phytohormone action > signalling peptides > NCRP (non-cysteine-rich-peptide) category > PIP/PIPL-peptide activity (7); Phytohormone action > signalling peptides > NCRP (non-cysteine-rich-peptide) category > CLE-peptide activity (2); Phytohormone action > signalling peptides > NCRP (non-cysteine-rich-peptide) category > PNP-peptide activity (6); Phytohormone action > signalling peptides > NCRP (non-cysteine-rich-peptide) category > phytosulfokine activity (5); Phytohormone action > signalling peptides > NCRP (non-cysteine-rich-peptide) category > CEP-peptide activity (4); Phytohormone action > signalling peptides > NCRP (non-cysteine-rich-peptide) category > CIF-peptide activity (3); Phytohormone action > signalling peptides > NCRP (non-cysteine-rich-peptide) category > IDL-peptide activity (1); Phytohormone action > signalling peptides > NCRP (non-cysteine-rich-peptide) category > TDL-peptide activity (4); Phytohormone action > signalling peptides > NCRP (non-cysteine-rich-peptide) category > GLV/RGF/CLEL-peptide activity (6); Phytohormone action > signalling peptides > NCRP (non-cysteine-rich-peptide) category > CLE-TDIF-peptide activity (2)
